Alanine, aspartate and glutamate metabolism in Leptotrichia massiliensis
Subsystem of 1852388.3 (emmamglass/ProbioticsAndWomensHealth), a genome-scale metabolic model of Leptotrichia massiliensis. It holds 12 reactions and 16 genes.
The model file names no subsystems; reactions are grouped by the subsystem or pathway that their identifiers have in BiGG, VMH, KEGG or MetaCyc, so a group may be only a fragment of its pathway.
The model names genes by KEGG entries, such as pzh:CX676_03975. These are probably homologs, not this organism's own genes.

1. Alanine--Glyoxylate Aminotransferase (rxn32557_c), EC 2.6.1.44
   L-Alanine + Glyoxalate <=> Pyruvate + Glycine  (cytosol)
   Genes: pzh:CX676_03975

2. 1-Pyrroline-5-Carboxylate Dehydrogenase (rxn20649_c), EC 1.5.1.12
   2 H2O + NAD + 1-Pyrroline-5-carboxylate <=> NADH + L-Glutamate + H+  (cytosol)

3. 2-oxoglutarate-glutamate aminotransferase (rxn30355_c), EC 2.6.1.1
   2-Oxoglutarate + L-Aspartate <=> L-Glutamate + Oxaloacetate  (cytosol)
   Genes: lhf:JCM16775_1283

4. L-Glutamate:NAD+ oxidoreductase (deaminating) (rxn19827_c), EC 1.4.1.2, 1.4.1.3, 1.4.1.4
   H2O + NAD + L-Glutamate <=> NADH + NH3 + 2-Oxoglutarate + H+  (cytosol)
   Genes: lhf:JCM16775_2239

5. Glucosamine--Fructose-6-Phosphate Aminotransferase (Isomerizing) (rxn32371_c), EC 2.6.1.16
   L-Glutamine + D-fructose-6-phosphate <=> L-Glutamate + D-Glucosamine phosphate  (cytosol)
   Genes: lhf:JCM16775_0194

6. Glutamate-Ammonia Ligase (rxn19836_c), EC 6.3.1.2
   ATP + NH3 + L-Glutamate => ADP + Phosphate + L-Glutamine + H+  (cytosol)
   Genes: lhf:JCM16775_0509

7. GLUN (rxn30680_c), EC 3.5.1.2, 3.5.1.38, 6.3.5.4
   H2O + L-Glutamine => NH3 + L-Glutamate  (cytosol)
   Genes: lhf:JCM16775_1717 or bfi:CIY_22920 or lte:JMUB4039_0989

8. 2-(Nomega-L-arginino)succinate arginine-lyase (fumarate-forming) (rxn27716_c), EC 4.3.2.1
   L-Argininosuccinate <=> L-Arginine + Fumarate  (cytosol)
   Genes: lhf:JCM16775_1248 or hmr:Hipma_0862

9. Aspartate Racemase (rxn00348_c), EC 5.1.1.13
   L-Aspartate <=> D-Aspartate  (cytosol)
   Genes: leo:AMK43_08095

10. ASNN (rxn30618_c), EC 3.5.1.1, 3.5.1.38
   L-Asparagine + H2O => NH3 + L-Aspartate  (cytosol)
   Genes: ftm:FTM_1406 or lhg:JMUB5056_0873 or frc:KX01_641

11. L-Aspartate:ammonia ligase (AMP-forming) (rxn00340_c), EC 6.3.1.1, 6.3.5.4
   ATP + NH3 + L-Aspartate => PPi + AMP + 2 H+ + L-Asparagine  (cytosol)
   Genes: lhf:JCM16775_0928

12. ARGSS (rxn27717_c), EC 6.3.4.5
   ATP + L-Aspartate + Citrulline => PPi + AMP + 2 H+ + L-Argininosuccinate  (cytosol)
   Genes: lhf:JCM16775_0454

Genes: lhf:JCM16775_1248, hmr:Hipma_0862, leo:AMK43_08095, ftm:FTM_1406, lhg:JMUB5056_0873, frc:KX01_641, pzh:CX676_03975, lhf:JCM16775_0928, lhf:JCM16775_1283, lhf:JCM16775_2239, lhf:JCM16775_0454, lhf:JCM16775_0194, lhf:JCM16775_1717, bfi:CIY_22920, lte:JMUB4039_0989, lhf:JCM16775_0509